EMBL GEMs Ilyobacter polytropus DSM 2926: Nucleotide Salvage Pathway
Organism: Ilyobacter polytropus DSM 2926
90 reactions and 57 genes.
The model file names no subsystems; reactions are grouped by the subsystem or pathway that their identifiers have in BiGG, VMH, KEGG or MetaCyc, so a group may be only a fragment of its pathway.

- AMP + ATP <-> 2 ADP in the cytosol. Adenylate kinase (EC 2.7.4.3), encoded by WP_013388223.1.
- AMP + GTP <-> ADP + GDP in the cytosol. Adentylate kinase (GTP) (EC 2.7.4.4), encoded by WP_013386643.1 or WP_013388223.1.
- ATP + H+ + H2O -> ITP + Ammonium in the cytosol. ATP amine hydrolysis (spontaneous) (EC 3.5.4.18), spontaneous (no gene).
- AMP + ITP <-> ADP + IDP in the cytosol. Adentylate kinase (ITP), encoded by WP_013388223.1.
- H2O + ITP -> H+ + IDP + Phosphate in the cytosol. Nucleoside-triphosphatase (ITP) (EC 3.6.1.5), encoded by WP_013387765.1.
- H2O + ITP -> H+ + IMP + Diphosphate in the cytosol. Nucleoside triphosphate pyrophosphorylase (itp) (EC 3.6.1.8), encoded by WP_013388333.1.
- H2O + IMP -> Inosine + Phosphate in the cytosol. 5'-nucleotidase (IMP) (EC 3.1.3.5), encoded by WP_013387828.1 or WP_083789060.1.
- Inosine + Phosphate <-> Hypoxanthine + Alpha-D-Ribose 1-phosphate in the cytosol. Purine-nucleoside phosphorylase (Inosine) (EC 2.4.2.15), encoded by WP_013386888.1 or WP_013387907.1.
- H2O + Hypoxanthine + NAD+ -> H+ + NADH + Xanthine in the cytosol. Hypoxanthine dehydrogenase (EC 1.17.1.4), encoded by WP_013386573.1 or WP_013387541.1 or WP_013387545.1 or (WP_013386571.1 and WP_013387540.1 and WP_013387541.1) or (WP_013386591.1 and WP_013386592.1 and WP_013386593.1).
- Phosphate + Xanthosine <-> Alpha-D-Ribose 1-phosphate + Xanthine in the cytosol. Purine-nucleoside phosphorylase (Xanthosine) (EC 2.4.2.1), encoded by WP_013386888.1 or WP_013387907.1.
- Adenosine + Phosphate <-> Adenine + Alpha-D-Ribose 1-phosphate in the cytosol. Purine-nucleoside phosphorylase (Adenosine) (EC 2.4.2.1), encoded by WP_013386888.1 or WP_013387907.1.
- Adenine + H+ + H2O -> Hypoxanthine + Ammonium in the cytosol. Adenine deaminase (EC 3.5.4.2), encoded by WP_013386587.1 or WP_013387180.1.
- Hypoxanthine + 5-Phospho-alpha-D-ribose 1-diphosphate -> IMP + Diphosphate in the cytosol. Hypoxanthine phosphoribosyltransferase (Hypoxanthine) (EC 2.4.2.8), encoded by WP_013387768.1.
- Deoxyinosine + Phosphate <-> 2-Deoxy-D-ribose 1-phosphate + Hypoxanthine in the cytosol. Purine-nucleoside phosphorylase (Deoxyinosine) (EC 2.4.2.4), encoded by WP_013386888.1 or WP_013387907.1.
- Deoxyuridine + Phosphate <-> 2-Deoxy-D-ribose 1-phosphate + Uracil in the cytosol. Deoxyuridine phosphorylase (EC 2.4.2.4), encoded by WP_013386888.1 or WP_013387910.1.
- Deoxyadenosine + Phosphate <-> 2-Deoxy-D-ribose 1-phosphate + Adenine in the cytosol. Purine-nucleoside phosphorylase (Deoxyadenosine) (EC 2.4.2.1), encoded by WP_013386888.1 or WP_013387907.1.
- Deoxyguanosine + Phosphate <-> 2-Deoxy-D-ribose 1-phosphate + Guanine in the cytosol. Purine-nucleoside phosphorylase (Deoxyguanosine) (EC 2.4.2.4), encoded by WP_013386888.1 or WP_013387907.1.
- Phosphate + Thymidine <-> 2-Deoxy-D-ribose 1-phosphate + Thymine in the cytosol. Thymidine phosphorylase (EC 2.4.2.4), encoded by WP_013387910.1.
- Guanine + H+ + H2O -> Ammonium + Xanthine in the cytosol. Guanine deaminase (EC 3.5.4.3), encoded by WP_013386597.1.
- H2O + NAD+ + Xanthine -> H+ + NADH + Urate in the cytosol. Xanthine dehydrogenase (EC 1.17.1.4), encoded by WP_013386573.1 or WP_013387541.1 or WP_013387545.1 or (WP_013386571.1 and WP_013387540.1 and WP_013387541.1) or (WP_013386591.1 and WP_013386592.1 and WP_013386593.1).
- 5-Phospho-alpha-D-ribose 1-diphosphate + Xanthine -> Diphosphate + Xanthosine 5'-phosphate in the cytosol. Xanthine phosphoribosyltransferase (EC 2.4.2.8), encoded by WP_013388351.1.
- H2O + Xanthosine 5'-phosphate -> Phosphate + Xanthosine in the cytosol. 5'-nucleotidase (XMP) (EC 3.1.3.5), encoded by WP_013387828.1 or WP_083789060.1.
- Guanine + 5-Phospho-alpha-D-ribose 1-diphosphate -> GMP + Diphosphate in the cytosol. Guanine phosphoribosyltransferase (EC 2.4.2.8), encoded by WP_013387143.1 or WP_013387768.1.
- ATP + GMP <-> ADP + GDP in the cytosol. Guanylate kinase (GMP:ATP) (EC 2.7.4.8), encoded by WP_013386643.1.
- GMP + H2O -> Guanosine + Phosphate in the cytosol. 5'-nucleotidase (GMP) (EC 3.1.3.5), encoded by WP_013387828.1 or WP_083789060.1.
- Guanosine + Phosphate <-> Guanine + Alpha-D-Ribose 1-phosphate in the cytosol. Purine-nucleoside phosphorylase (Guanosine) (EC 2.4.2.15), encoded by WP_013386888.1 or WP_013387907.1.
- Phosphate + Uridine <-> Alpha-D-Ribose 1-phosphate + Uracil in the cytosol. Pyrimidine-nucleoside phosphorylase (uracil) (EC 2.4.2.3), encoded by WP_013387910.1.
- 5-Phospho-alpha-D-ribose 1-diphosphate + Uracil -> Diphosphate + UMP in the cytosol. Uracil phosphoribosyltransferase (EC 2.4.2.9), encoded by WP_013387864.1.
- H2O + UMP -> Phosphate + Uridine in the cytosol. 5'-nucleotidase (UMP) (EC 3.1.3.5), encoded by WP_013387828.1 or WP_083789060.1.
- ATP + Uridine -> ADP + H+ + UMP in the cytosol. Uridine kinase  ATPUridine (EC 2.7.1.48), encoded by WP_013388347.1 or WP_013388936.1.
- ATP + UMP <-> ADP + UDP in the cytosol. UMP kinase (EC 2.7.4.4), encoded by WP_013387826.1 or WP_013388210.1.
- GTP + Uridine -> GDP + H+ + UMP in the cytosol. Uridine kinase (GTP:Uridine) (EC 2.7.1.48), encoded by WP_013388347.1 or WP_013388936.1.
- Adenine + 5-Phospho-alpha-D-ribose 1-diphosphate -> AMP + Diphosphate in the cytosol. Adenine phosphoribosyltransferase (EC 2.4.2.8), encoded by WP_013387143.1.
- ATP + CMP <-> ADP + CDP in the cytosol. Cytidylate kinase (CMP) (EC 2.7.4.25), encoded by WP_013387826.1.
- ATP + CDP <-> ADP + CTP in the cytosol. Nucleoside-diphosphate kinase (ATP:CDP) (EC 2.7.4.6), encoded by WP_013387136.1 or WP_013388223.1.
- CTP + H2O -> CDP + H+ + Phosphate in the cytosol. Nucleoside-triphosphatase (CTP) (EC 3.6.1.5), encoded by WP_013387765.1 or WP_013388072.1.
- CDP + Reduced thioredoxin -> DCDP + H2O + Oxidized thioredoxin in the cytosol. Ribonucleoside-diphosphate reductase (CDP) (EC 1.17.4.1), encoded by WP_013387584.1 or WP_013388132.1.
- ATP + DCMP <-> ADP + DCDP in the cytosol. Cytidylate kinase (dCMP) (EC 2.7.4.25), encoded by WP_013387826.1.
- ATP + DCDP <-> ADP + DCTP in the cytosol. Nucleoside-diphosphate kinase (ATP:dCDP) (EC 2.7.4.6), encoded by WP_013387136.1 or WP_013388223.1.
- DCTP + H2O -> DCMP + H+ + Diphosphate in the cytosol. Nucleoside triphosphate pyrophosphorylase (dctp) (EC 3.6.1.65), encoded by WP_013387461.1 or WP_013388333.1.
- DCMP + H2O -> Deoxycytidine + Phosphate in the cytosol. 5'-nucleotidase (dCMP) (EC 3.1.3.89), encoded by WP_013387828.1 or WP_083789060.1.
- Deoxycytidine + H+ + H2O -> Deoxyuridine + Ammonium in the cytosol. Deoxycytidine deaminase (EC 3.5.4.5), encoded by WP_041921217.1.
- ATP + Deoxyuridine -> ADP + DUMP + H+ in the cytosol. Deoxyuridine kinase (ATP:Deoxyuridine) (EC 2.7.1.21), encoded by WP_013387998.1.
- DUMP + H2O -> Deoxyuridine + Phosphate in the cytosol. 5'-nucleotidase (dUMP) (EC 3.1.3.89), encoded by WP_013387828.1 or WP_083789060.1.
- DUMP + 5,10-Methylenetetrahydrofolate -> 7,8-Dihydrofolate + DTMP in the cytosol. Thymidylate synthase (EC 2.1.1.45), encoded by WP_013388080.1.
- ATP + DTMP <-> ADP + DTDP in the cytosol. DTMP kinase (EC 2.7.4.9), encoded by WP_013388205.1.
- ATP + DTDP <-> ADP + DTTP in the cytosol. Nucleoside-diphosphate kinase (ATP:dTDP) (EC 2.7.4.6), encoded by WP_013387136.1 or WP_013388223.1.
- DTTP + H2O -> DTMP + H+ + Diphosphate in the cytosol. Nucleoside triphosphate pyrophosphorylase (dttp) (EC 3.6.1.19), encoded by WP_013388333.1.
- DTMP + H2O -> Phosphate + Thymidine in the cytosol. 5'-nucleotidase (dTMP) (EC 3.1.3.89), encoded by WP_013387828.1 or WP_083789060.1.
- ATP + Thymidine -> ADP + DTMP + H+ in the cytosol. Thymidine kinase (ATP:thymidine) (EC 2.7.1.21), encoded by WP_013387998.1.
- ATP + DUMP <-> ADP + DUDP in the cytosol. Uridylate kinase (dUMP) (EC 2.7.4.9), encoded by WP_013387826.1 or WP_013388210.1.
- ATP + DUDP <-> ADP + DUTP in the cytosol. Nucleoside-diphosphate kinase (ATP:dUDP) (EC 2.7.4.6), encoded by WP_013387136.1 or WP_013388223.1.
- DUTP + H2O -> DUMP + H+ + Diphosphate in the cytosol. DUTP diphosphatase (EC 3.6.1.23), encoded by WP_013386829.1 or WP_013388333.1.
- CTP + H2O -> CMP + H+ + Diphosphate in the cytosol. Nucleoside triphosphate pyrophosphorylase (ctp) (EC 3.6.1.8), encoded by WP_013387461.1 or WP_013388333.1.
- CTP + Reduced thioredoxin -> DCTP + H2O + Oxidized thioredoxin in the cytosol. Ribonucleoside triphosphate reductase  CTP (EC 1.17.4.2), encoded by WP_013388837.1 or WP_013389146.1.
- 2 GTP -> 2 Diphosphate + Cyclic diguanosine monophosphate in the cytosol. Diguanylate cyclase, encoded by WP_013386672.1 or WP_013388650.1 or WP_013388660.1 or WP_013388671.1 or WP_013388732.1 or WP_013388756.1 or WP_013388805.1 or WP_013388898.1 or WP_013389257.1 or WP_083789134.1.
- GTP + H+ + H2O -> Ammonium + XTP in the cytosol. GTP amine hydrolysis (spontaneous), spontaneous (no gene).
- H2O + XTP -> H+ + Diphosphate + Xanthosine 5'-phosphate in the cytosol. Nucleoside triphosphate pyrophosphorylase (xtp) (EC 3.6.1.66), encoded by WP_013387556.1.
- H2O + 5-Phosphoguanylyl(3->5)guanosine -> 2 GMP + H+ in the cytosol. Linear diguanylate phosphodiesterase, no gene assigned.
- ATP + GDP <-> ADP + GTP in the cytosol. Nucleoside-diphosphate kinase (ATP:GDP) (EC 2.7.4.6), encoded by WP_013387136.1 or WP_013388223.1.
- ATP + UDP <-> ADP + UTP in the cytosol. Nucleoside-diphosphate kinase (ATP:UDP) (EC 2.7.4.6), encoded by WP_013387136.1 or WP_013388223.1.
- H2O + UTP -> H+ + Diphosphate + UMP in the cytosol. Nucleoside triphosphate pyrophosphorylase (utp) (EC 3.6.1.8), encoded by WP_013388333.1.
- Reduced thioredoxin + UTP -> DUTP + H2O + Oxidized thioredoxin in the cytosol. Ribonucleoside triphosphate reductase  UTP (EC 1.17.4.2), encoded by WP_013388837.1 or WP_013389146.1.
- ATP + H+ + Nicotinate D-ribonucleotide <-> Deamino-NAD+ + Diphosphate in the cytosol. Nicotinate-nucleotide adenylyltransferase (EC 2.7.7.18), encoded by WP_013387530.1.
- CMP + H2O -> Cytidine + Phosphate in the cytosol. 5'-nucleotidase (CMP) (EC 3.1.3.91), encoded by WP_013387828.1 or WP_083789060.1.
- Cytidine + H+ + H2O -> Ammonium + Uridine in the cytosol. Cytidine deaminase (EC 3.5.4.5), encoded by WP_041921217.1.
- ATP + Cytidine -> ADP + CMP + H+ in the cytosol. ATP:cytidine 5'-phosphotransferase (EC 2.7.1.48), encoded by WP_013388347.1.
- Cytidine + GTP -> CMP + GDP + H+ in the cytosol. Cytidine kinase (GTP) (EC 2.7.1.48), encoded by WP_013388347.1 or WP_013388936.1.
- AMP + H2O -> Adenosine + Phosphate in the cytosol. 5'-nucleotidase (AMP) (EC 3.1.3.5), encoded by WP_013387828.1 or WP_083789060.1.
- Adenosine + H+ + H2O -> Inosine + Ammonium in the cytosol. Adenosine deaminase (EC 3.5.4.4), encoded by WP_013389183.1.
- Adenosine + ATP -> ADP + AMP + H+ in the cytosol. Adenosine kinase (EC 2.7.1.74), encoded by WP_013387859.1 or WP_013388223.1.
- GTP + H2O -> GDP + H+ + Phosphate in the cytosol. Nucleoside-triphosphatase (GTP) (EC 3.6.5.6), encoded by WP_013387765.1 or WP_013388072.1.
- GTP + H2O -> GMP + H+ + Diphosphate in the cytosol. Nucleoside triphosphate pyrophosphorylase (gtp) (EC 3.6.1.8), encoded by WP_013388333.1.
- ATP + H2O -> AMP + H+ + Diphosphate in the cytosol. Nucleoside triphosphate pyrophosphorylase (atp) (EC 3.6.1.8), encoded by WP_013388333.1.
- CAMP + H2O -> AMP + H+ in the cytosol. 3',5'-cyclic-nucleotide phosphodiesterase (EC 3.1.4.53), encoded by WP_013386812.1.
- ADP + Reduced thioredoxin -> DADP + H2O + Oxidized thioredoxin in the cytosol. Ribonucleoside-diphosphate reductase (ADP) (EC 1.17.4.1), encoded by WP_013387584.1 or WP_013388132.1.
- ATP + DAMP <-> ADP + DADP in the cytosol. Deoxyadenylate kinase (EC 2.7.4.3), encoded by WP_013387884.1 or WP_013388223.1.
- ATP + DADP <-> ADP + DATP in the cytosol. Nucleoside-diphosphate kinase (ATP:dADP) (EC 2.7.4.6), encoded by WP_013387136.1 or WP_013388223.1.
- DATP + H2O -> DAMP + H+ + Diphosphate in the cytosol. Nucleoside triphosphate pyrophosphorylase (datp) (EC 3.6.1.19), encoded by WP_013388333.1.
- DAMP + H2O -> Deoxyadenosine + Phosphate in the cytosol. 5'-nucleotidase (dAMP) (EC 3.1.3.89), encoded by WP_013387828.1 or WP_083789060.1.
- Deoxyadenosine + H+ + H2O -> Deoxyinosine + Ammonium in the cytosol. Deoxyadenosine deaminase (EC 3.5.4.4), encoded by WP_013389183.1.
- GDP + Reduced thioredoxin -> DGDP + H2O + Oxidized thioredoxin in the cytosol. Ribonucleoside-diphosphate reductase (GDP) (EC 1.17.4.1), encoded by WP_013387584.1 or WP_013388132.1.
- ATP + DGMP <-> ADP + DGDP in the cytosol. Deoxyguanylate kinase (dGMP:ATP) (EC 2.7.4.8), encoded by WP_013386643.1.
- ATP + DGDP <-> ADP + DGTP in the cytosol. Nucleoside-diphosphate kinase (ATP:dGDP) (EC 2.7.4.6), encoded by WP_013387136.1 or WP_013388223.1.
- DGTP + H2O -> DGMP + H+ + Diphosphate in the cytosol. Nucleoside triphosphate pyrophosphorylase (dgtp) (EC 3.6.1.19), encoded by WP_013388333.1.
- DGMP + H2O -> Deoxyguanosine + Phosphate in the cytosol. 5'-nucleotidase (dGMP) (EC 3.1.3.89), encoded by WP_013387828.1 or WP_083789060.1.
- DGTP + H2O -> Deoxyguanosine + Inorganic triphosphate in the cytosol. Nucleoside triphosphate tripolyhydrolase (EC 3.1.5.1), encoded by WP_013387873.1.
- Reduced thioredoxin + UDP -> DUDP + H2O + Oxidized thioredoxin in the cytosol. Ribonucleoside-diphosphate reductase (UDP) (EC 1.17.4.1), encoded by WP_013387584.1 or WP_013388132.1.
- ATP + Reduced thioredoxin -> DATP + H2O + Oxidized thioredoxin in the cytosol. Ribonucleoside triphosphate reductase  ATP (EC 1.17.4.2), encoded by WP_013388837.1 or WP_013389146.1.
- GTP + Reduced thioredoxin -> DGTP + H2O + Oxidized thioredoxin in the cytosol. Ribonucleoside triphosphate reductase  GTP (EC 1.17.4.2), encoded by WP_013388837.1 or WP_013389146.1.